MapMan bin: Solute transport > channels > MCU calcium uniporter complex > channel component MCU
Species: Daucus carota
Database: MapMan bin assignment (PLAZA 5.0)
Identifier: 24.3.15.1
Parent bin: Solute transport > channels > MCU calcium uniporter complex

Genes assigned to this bin (4):
- DCAR_010971
- DCAR_012755
- DCAR_018593
- DCAR_019506
